Organism: Thermococcus indicus. Proteins placed by automatic annotation (unreviewed entries).

Member. Genes: hypF (FH039_03875, A0A4Y5SQ91)
  C-terminal L-cysteinyl-[HypE protein] + carbamoyl phosphate + ATP + H2O = C-terminal S-carboxamide-L-cysteinyl-[HypE protein] + AMP + phosphate + diphosphate + H(+) [RHEA:55636]

Pathway: [NiFe] hydrogenase maturation (protein modification) in Thermococcus indicus.
